# RNA biosynthesis > RNA polymerase II-dependent transcription > transcription initiation > TATA box-binding protein (TBP) regulation > NC2 regulator heterodimer > component alpha

Organism: Lonicera japonica
Source: MapMan bin assignment (PLAZA 5.0)

Genes assigned to this bin (2):
- Lj2C825G1
- Lj9P648T51

Identifier: 15.3.3.6.1.1
Parent bin: RNA biosynthesis > RNA polymerase II-dependent transcription > transcription initiation > TATA box-binding protein (TBP) regulation > NC2 regulator heterodimer
